Organism: Gillisella terrae. Proteins placed by automatic annotation (unreviewed entries).

Other members. Genes: lspA (E6C51_19370, A0A4S3ZNN3)

Pathway: lipoprotein biosynthesis (signal peptide cleavage) (protein modification) in Gillisella terrae.
